# Protein homeostasis > proteolysis > metallopeptidase activities > aminopeptidase activities > M1-class neutral/aromatic-hydroxyl amino acid aminopeptidase

Organism: Brassica oleracea
Source: MapMan bin assignment (PLAZA 5.0)

Genes assigned to this bin (6):
BolC3t20977H, BolC4t24494H, BolC1t00539H, BolC9t59201H, BolC6t35397H, BolC2t06563H

Identifier: 19.4.5.6.5
Parent bin: Protein homeostasis > proteolysis > metallopeptidase activities > aminopeptidase activities
